biotin-carboxyl carrier protein assembly

Organism: Synechococcus elongatus PCC 7942
Source: SynelCyc 26.5
This pathway was predicted computationally in this organism.

Identifier: PWY0-1264
Synonyms: BCCP assembly
Pathway class: Fatty Acid and Lipid Biosynthesis
Evidence: computational

Reactions in order:
1. a [biotin carboxyl-carrier protein] monomer + biotin + ATP => diphosphate + AMP + a biotinylated [BCCP monomer] + H+ (EC 6.3.4.15; BIOTINLIG-RXN)
   enzyme: Biotin--acetyl-CoA-carboxylase ligase, encoded by birA (SYNPCC7942_0345)
2. 2 biotinylated [BCCP monomer] => a biotinylated [BCCP dimer] (RXN-7101; spontaneous)
3. a biotinylated [BCCP dimer] + hydrogen carbonate + ATP => phosphate + a carboxylated-biotinylated [BCCP dimer] + ADP + H+ (EC 6.3.4.14; BIOTIN-CARBOXYL-RXN)
   enzyme: biotin carboxylase, encoded by accC (SYNPCC7942_1379)
   follows step 4
4. ATP + acetyl-CoA + a carboxylated-biotinylated [BCCP dimer] + H2O => malonyl-CoA + a biotinylated [BCCP dimer] + ADP + phosphate + H+ (EC 6.4.1.2; RXN0-5055)
   enzyme: carboxyl transferase, encoded by accD (SYNPCC7942_1956) + accA (SYNPCC7942_1595)

Genes (4): birA, accC, accD, accA
